A KEGG organism pathway
Organism: Cyanobium sp. NIES-981 (Prokaryotes > Bacteria > Cyanobacteriota > Cyanobium)
Genes are placed on KEGG's reference pathway by orthology. The organism may not use every step.

Reaction sequence 1
(1) D-Fructose 6-phosphate => D-Glucosamine 6-phosphate. L-Glutamine + D-Fructose 6-phosphate <=> L-Glutamate + D-Glucosamine 6-phosphate (R00768, EC 2.6.1.16). Catalysed by glutamine---fructose-6-phosphate transaminase (isomerizing): glmS (CBM981_2269).
(2) D-Glucosamine 6-phosphate <=> alpha-D-Glucosamine 1-phosphate. alpha-D-Glucosamine 1-phosphate <=> D-Glucosamine 6-phosphate (R02060, EC 5.4.2.10). Catalysed by phosphoglucosamine mutase: glmM (CBM981_1955).
(3) alpha-D-Glucosamine 1-phosphate => N-Acetyl-alpha-D-glucosamine 1-phosphate. Acetyl-CoA + alpha-D-Glucosamine 1-phosphate <=> CoA + N-Acetyl-alpha-D-glucosamine 1-phosphate (R05332, EC 2.3.1.157). Catalysed by bifunctional UDP-N-acetylglucosamine pyrophosphorylase / glucosamine-1-phosphate N-acetyltransferase: glmU (CBM981_0724).
(4) N-Acetyl-alpha-D-glucosamine 1-phosphate => UDP-N-acetyl-alpha-D-glucosamine. UTP + N-Acetyl-alpha-D-glucosamine 1-phosphate <=> Diphosphate + UDP-N-acetyl-alpha-D-glucosamine (R00416, EC 2.7.7.23). Catalysed by bifunctional UDP-N-acetylglucosamine pyrophosphorylase / glucosamine-1-phosphate N-acetyltransferase: glmU.
(5) UDP-N-acetyl-alpha-D-glucosamine => UDP-N-acetyl-3-(1-carboxyvinyl)-D-glucosamine. Phosphoenolpyruvate + UDP-N-acetyl-alpha-D-glucosamine <=> UDP-N-acetyl-3-(1-carboxyvinyl)-D-glucosamine + Orthophosphate (R00660, EC 2.5.1.7). Catalysed by UDP-N-acetylglucosamine 1-carboxyvinyltransferase: murA (CBM981_1344).
(6) UDP-N-acetyl-3-(1-carboxyvinyl)-D-glucosamine => UDP-N-acetylmuramate. UDP-N-acetylmuramate + NAD+ <=> UDP-N-acetyl-3-(1-carboxyvinyl)-D-glucosamine + NADH + H+ (R03191, EC 1.3.1.98). Catalysed by UDP-N-acetylmuramate dehydrogenase: murB (CBM981_2393). Alternatively: UDP-N-acetylmuramate + NADP+ <=> UDP-N-acetyl-3-(1-carboxyvinyl)-D-glucosamine + NADPH + H+ (R03192, EC 1.3.1.98). Catalysed by UDP-N-acetylmuramate dehydrogenase: murB.

Reaction sequence 2
(1) alpha-D-Glucose => alpha-D-Glucose 6-phosphate. ATP + alpha-D-Glucose <=> ADP + alpha-D-Glucose 6-phosphate (R01786, EC 2.7.1.2). Catalysed by glucokinase: glk (CBM981_0747); glucokinase: CBM981_0758.
(2) alpha-D-Glucose 6-phosphate <=> D-Glucose 1-phosphate. D-Glucose 1-phosphate <=> alpha-D-Glucose 6-phosphate (R00959, EC 5.4.2.2). Catalysed by phosphoglucomutase: pgm (CBM981_3049).
(3) D-Glucose 1-phosphate <=> UDP-glucose. UTP + D-Glucose 1-phosphate <=> Diphosphate + UDP-glucose (R00289, EC 2.7.7.9). Catalysed by UTP---glucose-1-phosphate uridylyltransferase: CBM981_3163.

Reaction sequence 3
(1) UDP-glucose => UDP-glucuronate. UDP-glucose + H2O + 2 NAD+ <=> UDP-glucuronate + 2 NADH + 2 H+ (R00286, EC 1.1.1.22). Catalysed by UDPglucose 6-dehydrogenase: ugd (CBM981_2055).
(2) UDP-glucuronate <=> UDP-D-galacturonate (R01385, EC 5.1.3.6). Catalysed by UDP-glucuronate 4-epimerase: CBM981_2053.

Reaction sequence 4 (genes listed for only part of it)
(1) D-Fructose 6-phosphate <=> D-Mannose 6-phosphate. D-Mannose 6-phosphate <=> D-Fructose 6-phosphate (R00772, EC 5.3.1.8). Catalysed by mannose-6-phosphate isomerase: CBM981_1160; mannose-1-phosphate guanylyltransferase / mannose-6-phosphate isomerase: cpsB (CBM981_2268).
(2) D-Mannose 6-phosphate <=> D-Mannose 1-phosphate. Reaction R01818. No gene is listed for this step.
(3) D-Mannose 1-phosphate <=> GDP-mannose. GTP + D-Mannose 1-phosphate <=> Diphosphate + GDP-mannose (R00885, EC 2.7.7.13). Catalysed by mannose-1-phosphate guanylyltransferase / mannose-6-phosphate isomerase: cpsB.

Further reactions
* 1,6-Anhydro-N-acetyl-beta-muramate => N-Acetylmuramic acid 6-phosphate. ATP + 1,6-Anhydro-N-acetyl-beta-muramate + H2O <=> ADP + N-Acetylmuramic acid 6-phosphate (R12755, EC 2.7.1.170). Catalysed by anhydro-N-acetylmuramic acid kinase: anmK (CBM981_3064).
* UDP-glucuronate => UDP-D-xylose. UDP-glucuronate <=> UDP-D-xylose + CO2 (R01384, EC 4.1.1.35). Catalysed by UDP-glucuronate decarboxylase: CBM981_2054.
* UDP-glucose <=> UDP-alpha-D-galactose (R00291, EC 5.1.3.2). Catalysed by UDP-glucose 4-epimerase: galE (CBM981_1230), CBM981_2905, galE (CBM981_3200).
* D-Glucosamine 6-phosphate => D-Fructose 6-phosphate. D-Glucosamine 6-phosphate + H2O <=> D-Fructose 6-phosphate + Ammonia (R00765, EC 3.5.99.6). Catalysed by glucosamine-6-phosphate deaminase: nagB (CBM981_2794).
* UDP-N-acetyl-alpha-D-glucosamine <=> UDP-N-acetyl-D-mannosamine (R00420, EC 5.1.3.14). Catalysed by UDP-N-acetylglucosamine 2-epimerase (non-hydrolysing): epsC (CBM981_1265).
* N-Acetyl-D-mannosamine 6-phosphate <=> N-Acetyl-D-glucosamine 6-phosphate. N-Acetyl-D-glucosamine 6-phosphate <=> N-Acetyl-D-mannosamine 6-phosphate (R02087, EC 5.1.3.9). Catalysed by N-acylglucosamine-6-phosphate 2-epimerase: nanE (CBM981_1290).
* N-Acetyl-D-glucosamine 6-phosphate => D-Glucosamine 6-phosphate. N-Acetyl-D-glucosamine 6-phosphate + H2O <=> D-Glucosamine 6-phosphate + Acetate (R02059, EC 3.5.1.25). Catalysed by N-acetylglucosamine-6-phosphate deacetylase: CBM981_3203.
* N-Acetylmuramic acid 6-phosphate <=> N-Acetyl-D-glucosamine 6-phosphate. (R)-Lactate + N-Acetyl-D-glucosamine 6-phosphate <=> N-Acetylmuramic acid 6-phosphate + H2O (R08555, EC 4.2.1.126). Catalysed by N-acetylmuramic acid 6-phosphate etherase: murQ (CBM981_0491).
* alpha-D-Glucose 6-phosphate <=> beta-D-Fructose 6-phosphate (R02740, EC 5.3.1.9). Catalysed by glucose-6-phosphate isomerase: pgi (CBM981_0501).
* alpha-D-Glucose 6-phosphate <=> D-Fructose 6-phosphate (R13199, EC 5.3.1.9). Catalysed by glucose-6-phosphate isomerase: pgi.
* D-Glucose 1-phosphate <=> ADP-glucose. ATP + D-Glucose 1-phosphate <=> Diphosphate + ADP-glucose (R00948, EC 2.7.7.27). Catalysed by glucose-1-phosphate adenylyltransferase: glgC (CBM981_0610).
* D-Glucose 1-phosphate => dTDP-glucose. dTTP + D-Glucose 1-phosphate <=> Diphosphate + dTDP-glucose (R02328, EC 2.7.7.24). Catalysed by glucose-1-phosphate thymidylyltransferase: rmlA (CBM981_2338).
* UDP-glucose => UDP-6-sulfoquinovose. UDP-glucose + Sulfite <=> UDP-6-sulfoquinovose + H2O (R05775, EC 3.13.1.1). Catalysed by UDP-sulfoquinovose synthase: sqdB (CBM981_2369).
* D-Fructose => D-Fructose 6-phosphate. ATP + D-Fructose <=> ADP + D-Fructose 6-phosphate (R00760, EC 2.7.1.4). Catalysed by fructokinase: rbsK (CBM981_2302).

The pathway described above: Amino sugar and nucleotide sugar metabolism - Cyanobium sp. NIES-981
KEGG pathway cyi00520
Class: Metabolism > Glycan biosynthesis and metabolism

Modules complete in this genome
* UDP-Glc biosynthesis, Glc => UDP-Glc (M00549)
* UDP-GlcNAc biosynthesis, prokaryotes, Fru-6P => UDP-GlcNAc (M00909)
* UDP-MurNAc biosynthesis, Fru-6P => UDP-MurNAc (M00995)
* UDP-GlcA/GalA biosynthesis, UDP-Glc => UDP-GlcA => UDP-GalA (M00999)
